Thiamine diphosphate biosynthesis in Catenaria anguillulae PL171

Class: Cofactor biosynthesis. Proteins placed by automatic annotation (unreviewed entries).

Sub-pathway: thiamine phosphate from 4-amino-2-methyl-5-diphosphomethylpyrimidine and 4-methyl-5-(2-phosphoethyl)-thiazole
Step 1 of 1: thiamine phosphate synthase (EC 2.5.1.3); hydroxyethylthiazole kinase (EC 2.7.1.50). Genes: BCR44DRAFT_64243 (A0A1Y2HIG7)
  2-[(2R,5Z)-2-carboxy-4-methylthiazol-5(2H)-ylidene]ethyl phosphate + 4-amino-2-methyl-5-(diphosphooxymethyl)pyrimidine + 2 H(+) = thiamine phosphate + CO2 + diphosphate [RHEA:47844]
  2-(2-carboxy-4-methylthiazol-5-yl)ethyl phosphate + 4-amino-2-methyl-5-(diphosphooxymethyl)pyrimidine + 2 H(+) = thiamine phosphate + CO2 + diphosphate [RHEA:47848]
  4-methyl-5-(2-phosphooxyethyl)-thiazole + 4-amino-2-methyl-5-(diphosphooxymethyl)pyrimidine + H(+) = thiamine phosphate + diphosphate [RHEA:22328]
  5-(2-hydroxyethyl)-4-methylthiazole + ATP = 4-methyl-5-(2-phosphooxyethyl)-thiazole + ADP + H(+) [RHEA:24212]

Not placed at a step:
Member. Genes: BCR44DRAFT_83251 (A0A1Y2HDD0)
  N(6)-(pyridoxal phosphate)-L-lysyl-[4-amino-5-hydroxymethyl-2-methylpyrimidine phosphate synthase] + L-histidyl-[4-amino-5-hydroxymethyl-2-methylpyrimidine phosphate synthase] + 2 Fe(3+) + 4 H2O = L-lysyl-[4-amino-5-hydroxymethyl-2-methylpyrimidine phosphate synthase] + (2S)-2-amino-5-hydroxy-4-oxopentanoyl-[4-amino-5-hydroxymethyl-2-methylpyrimidine phosphate synthase] + 4-amino-2-methyl-5-(phosphooxymethyl)pyrimidine + 3-oxopropanoate + 2 Fe(2+) + 2 H(+) [RHEA:65756]
